One subsystem of AGORA2 Subdoligranulum variabile DSM 15176, a genome-scale metabolic model of Subdoligranulum variabile DSM 15176, version 2.01: 6 reactions and 10 genes.

1. Erythrose 4-phosphate dehydrogenase, EC 1.2.1.72
   D-Erythrose 4-phosphate + H2O + NAD+ ⇌ 4-Phospho-D-erythronate + 2 H+ + NADH  (cytosol)
   Genes: 411471.5.peg.1760 or 411471.5.peg.4817

2. O-Phospho-4-hydroxy-L-threonine:2-oxoglutarate aminotransferase, EC 2.6.1.52
   L-glutamate + 2-Oxo-3-hydroxy-4-phosphobutanoate ⇌ 2-Oxoglutarate + O-Phospho-4-hydroxy-L-threonine  (cytosol)
   Genes: 411471.5.peg.2618 or 411471.5.peg.3357

3. 4-Hydroxy-L-threonine synthase, EC 4.2.3.1
   H2O + O-Phospho-4-hydroxy-L-threonine → 4-Hydroxy-L-threonine + phosphate  (cytosol)
   Genes: 411471.5.peg.3762 or 411471.5.peg.669

4. Pyridoxamine Kinase, EC 2.7.1.35
   ATP + Pyridoxamine → ADP + H+ + Pyridoxamine 5-phosphate  (cytosol)
   Genes: 411471.5.peg.230 or 411471.5.peg.2614 or 411471.5.peg.3353 or 411471.5.peg.5544

5. Pyridoxal Kinase, EC 2.7.1.35
   ATP + Pyridoxal → ADP + H+ + Pyridoxal 5-phosphate  (cytosol)
   Genes: 411471.5.peg.230 or 411471.5.peg.2614 or 411471.5.peg.3353 or 411471.5.peg.5544

6. Pyridoxine Kinase, EC 2.7.1.35
   ATP + Pyridoxine → ADP + H+ + Pyridoxine 5-phosphate  (cytosol)
   Genes: 411471.5.peg.230 or 411471.5.peg.2614 or 411471.5.peg.3353 or 411471.5.peg.5544

Subsystem: Vitamin B6 metabolism